Phytohormone action > jasmonic acid > conjugation and degradation > jasmonoyl-amino acid synthetase (JAR1)
Secale cereale, MapMan bin assignment (PLAZA 5.0)

Identifier: 11.7.3.2
Parent bin: Phytohormone action > jasmonic acid > conjugation and degradation

Genes assigned to this bin (3):
- GWHGASIY005446
- GWHGASIY014378
- GWHGASIY014405
